Methylglyoxal Metabolism in Flavobacterium seoulense EM1321
Subsystem of EMBL GEMs Flavobacterium seoulense EM1321, a genome-scale metabolic model of Flavobacterium seoulense EM1321. It holds 4 reactions and 5 genes.
The model file names no subsystems; reactions are grouped by the subsystem or pathway that their identifiers have in BiGG, VMH, KEGG or MetaCyc, so a group may be only a fragment of its pathway.

reaction | equation | compartment | EC | gene rule | PMID
Methylglyoxal synthase | Dihydroxyacetone phosphate → Methylglyoxal + Phosphate | cytosol | 4.2.3.3 | WP_035660266.1 or WP_051627494.1 (can also be spontaneous) | -
Aldose reductase (methylglyoxal) | H+ + Methylglyoxal + Nicotinamide adenine dinucleotide phosphate - reduced → Acetol + Nicotinamide adenine dinucleotide phosphate | cytosol | 1.1.1.- | WP_035658618.1 | -
Lactoylglutathione lyase | Reduced glutathione + Methylglyoxal → (R)-S-Lactoylglutathione | cytosol | 4.4.1.5 | WP_035657493.1 | -
Hydroxyacylglutathione hydrolase | H2O + (R)-S-Lactoylglutathione → Reduced glutathione + H+ + D-Lactate | cytosol | 3.1.2.6 | WP_035658766.1 | -

Genes: WP_035658618.1, WP_035658766.1, WP_035657493.1, WP_035660266.1, WP_051627494.1